Organism: Glycine max
Source: MapMan bin assignment (MapMan store resource 533)

Genes assigned to this bin (2):
- LOC100803884 (mediator of RNA polymerase II transcription subunit 9)
- LOC100305737 (mediator complex component MED9-like)

MapMan bin: RNA biosynthesis > RNA polymerase II-dependent transcription > transcription co-activation > MEDIATOR complex > middle module > component MED9
Identifier: 15.3.4.4.2.3
Parent bin: RNA biosynthesis > RNA polymerase II-dependent transcription > transcription co-activation > MEDIATOR complex > middle module
